Organism: Arachis ipaensis

Inferred computationally, by protein orthology, from the curated rice pathway; names of forms and residue numbers follow that pathway's proteins.

Steps in order:

Step 1: glutamate-1-semialdehyde 2,1-aminomutase
Reaction: glutamate-1-semialdehyde → 5-amino-levulinate
Location: plastid stroma
Catalyst: Homologues of glutamate-1-semialdehyde 2,1-aminomutase (LOC_OS08G41990.1), glutamate-1-semialdehyde 2,1-aminomutase activity (EC 5.4.3.8)
Where:
  glutamate-1-semialdehyde = (S)-4-amino-5-oxopentanoic acid
  5-amino-levulinate = 5-ammoniolevulinate
  Homologues of glutamate-1-semialdehyde 2,1-aminomutase (LOC_OS08G41990.1) = any of Araip.UF36S, Araip.GFA2F
Followed by: step 2

Step 2: porphobilinogen synthase
Reaction: 2 5-amino-levulinate → PBG + 2 H2O
Location: plastid stroma
Catalyst: Homologues of porphobilinogen synthase (LOC_OS06G49110.1), porphobilinogen synthase activity (EC 4.2.1.24)
Where:
  PBG = porphobilinogen(1-)
  Homologues of porphobilinogen synthase (LOC_OS06G49110.1) = any of Araip.5003Y, Araip.78UAV
Followed by: step 3

Step 3: hydroxymethylbilane synthase
Reaction: 4 PBG + H2O → 4 NH3 + HMBL
Location: plastid stroma
Catalyst: Homologues of hydroxymethylbilane synthase (LOC_OS02G07230.1), hydroxymethylbilane synthase activity (EC 2.5.1.61)
Where:
  HMBL = preuroporphyrinogen(8-)
  Homologues of hydroxymethylbilane synthase (LOC_OS02G07230.1) = any of Araip.Q2NMF, Araip.W01F9
Followed by: step 4

Step 4: uroporphyrinogen-III synthase
Reaction: HMBL → H2O + uroporphyrinogen-III
Location: plastid stroma
Catalyst: Araip.S6NXI, uroporphyrinogen-III synthase activity (EC 4.2.1.75)

Participating genes (7): Araip.5003Y, Araip.78UAV, Araip.GFA2F, Araip.Q2NMF, Araip.S6NXI, Araip.UF36S, Araip.W01F9

These steps make up the pathway: Tetrapyrrole biosynthesis I
Plant Reactome R-AIP-4827054; GO: tetrapyrrole biosynthetic process (GO:0033014)

Parent pathway: Cofactor biosyntheses